Phenylalanine metabolism in Bacteroides uniformis ERR2230119
Subsystem of AGORA2 Bacteroides uniformis ERR2230119, a genome-scale metabolic model of Bacteroides uniformis ERR2230119, version 2.01. It holds 12 reactions and 11 genes.

reaction | equation | compartment | EC | gene rule | PMID
3-deoxy-D-arabino-heptulosonate 7-phosphate synthetase | D-Erythrose 4-phosphate + H2O + Phosphoenolpyruvate => 2-Dehydro-3-deoxy-D-arabino-heptonate 7-phosphate + phosphate | cytosol | 4.1.2.15 | unknown gene and ERR2230119.contigs.RAST.CDS.2890 and unknown gene | -
3-dehydroquinate synthase | 2-Dehydro-3-deoxy-D-arabino-heptonate 7-phosphate => 3-Dehydroquinate + phosphate | cytosol | 4.2.3.4 | ERR2230119.contigs.RAST.CDS.1001 | -
3-dehydroquinate dehydratase, irreversible | 3-Dehydroquinate => 3-Dehydroshikimate + H2O | cytosol | 4.2.1.10 | ERR2230119.contigs.RAST.CDS.3937 | -
shikimate dehydrogenase | 3-Dehydroshikimate + H+ + NADPH <=> NADP+ + Shikimate | cytosol | 1.1.1.25 | ERR2230119.contigs.RAST.CDS.3670 | -
shikimate kinase | ATP + Shikimate => ADP + H+ + Shikimate 5-phosphate | cytosol | 2.7.1.71 | ERR2230119.contigs.RAST.CDS.1756 | -
3-phosphoshikimate 1-carboxyvinyltransferase | Phosphoenolpyruvate + Shikimate 5-phosphate <=> 5-O-(1-Carboxyvinyl)-3-phosphoshikimate + phosphate | cytosol | 2.5.1.19 | ERR2230119.contigs.RAST.CDS.332 | -
chorismate synthase | 5-O-(1-Carboxyvinyl)-3-phosphoshikimate => chorismate + phosphate | cytosol | 4.2.3.5 | ERR2230119.contigs.RAST.CDS.2733 | -
L-arogenate:2-oxoglutarate aminotransferase | L-Arogenate + Oxaloacetate <=> L-aspartate + Prephenate | cytosol | 2.6.1.57 | ERR2230119.contigs.RAST.CDS.2891 or ERR2230119.contigs.RAST.CDS.1786 | -
prephenate dehydratase | H+ + Prephenate => CO2 + H2O + keto-phenylpyruvate | cytosol | 4.2.1.51 | ERR2230119.contigs.RAST.CDS.2892 | -
indolepyruvate ferredoxin oxidoreductase (phenylpyvurate) | CoA + Oxidized ferredoxin + H+ + keto-phenylpyruvate <=> CO2 + Reduced ferredoxin + phenylacetyl-CoA(4-) | cytosol | 1.2.7.8 | - | -
phenylacetate-CoA ligase | ATP + CoA + phenylacetate <=> AMP + phenylacetyl-CoA(4-) + Diphosphate | cytosol | 6.2.1.30 | - | -
Phenylalanine Transaminase | 2-Oxoglutarate + L-phenylalanine <=> L-glutamate + keto-phenylpyruvate | cytosol | 2.6.1.1, 2.6.1.42, 2.6.1.5, 2.6.1.57, 2.6.1.58, 2.6.1.9 | ERR2230119.contigs.RAST.CDS.2891 or (ERR2230119.contigs.RAST.CDS.2402 and ERR2230119.contigs.RAST.CDS.1786) | -

Genes: ERR2230119.contigs.RAST.CDS.2733, ERR2230119.contigs.RAST.CDS.2890, ERR2230119.contigs.RAST.CDS.1001, ERR2230119.contigs.RAST.CDS.3937, ERR2230119.contigs.RAST.CDS.2891, ERR2230119.contigs.RAST.CDS.1786, ERR2230119.contigs.RAST.CDS.2402, ERR2230119.contigs.RAST.CDS.2892, ERR2230119.contigs.RAST.CDS.332, ERR2230119.contigs.RAST.CDS.3670, ERR2230119.contigs.RAST.CDS.1756